Organism: Mycoplasmopsis fermentans PG18. Proteins placed by automatic annotation (unreviewed entries).

Sub-pathway: D-glyceraldehyde 3-phosphate and glycerone phosphate from D-glucose
Step 2 of 4: glucose-6-phosphate isomerase (EC 5.3.1.9). Genes: pgi (MBIO_0592, C4XFD5)
  alpha-D-glucose 6-phosphate = beta-D-fructose 6-phosphate [RHEA:11816]
Step 3 of 4: 6-phosphofructokinase (EC 2.7.1.11). Genes: pfkA (MBIO_0422, C4XEW5)
  beta-D-fructose 6-phosphate + ATP = beta-D-fructose 1,6-bisphosphate + ADP + H(+) [RHEA:16109]

Sub-pathway: D-glyceraldehyde 3-phosphate from glycerone phosphate
Step 1 of 1: triose-phosphate isomerase (EC 5.3.1.1). Genes: tpiA (MBIO_0407, C4XEV0)
  D-glyceraldehyde 3-phosphate = dihydroxyacetone phosphate [RHEA:18585]

Sub-pathway: pyruvate from D-glyceraldehyde 3-phosphate
Step 2 of 5: phosphoglycerate kinase (EC 2.7.2.3). Genes: pgk (MBIO_0410, C4XEV3)
  (2R)-3-phosphoglycerate + ATP = (2R)-3-phospho-glyceroyl phosphate + ADP [RHEA:14801]
Step 3 of 5: phosphoglycerate mutase (2,3-diphosphoglycerate-dependent) (EC 5.4.2.11); phosphoglycerate mutase (2,3-diphosphoglycerate-independent) (EC 5.4.2.12). Genes: gpmI (MBIO_0330, C4XEM3)
  (2R)-2-phosphoglycerate = (2R)-3-phosphoglycerate [RHEA:15901]
Step 4 of 5: phosphopyruvate hydratase (EC 4.2.1.11). Genes: eno (MBIO_0290, C4XEI3)
  (2R)-2-phosphoglycerate = phosphoenolpyruvate + H2O [RHEA:10164]
Step 5 of 5: pyruvate kinase (EC 2.7.1.40). Genes: MBIO_0233 (C4XEC6)
  pyruvate + ATP = phosphoenolpyruvate + ADP + H(+) [RHEA:18157]

Pathway: glycolysis (carbohydrate degradation) in Mycoplasmopsis fermentans PG18.
